Organism: Quercus lobata
Source: MapMan bin assignment (PLAZA 5.0)

Genes assigned to this bin (1):
- QL03p045967

MapMan bin: Photosynthesis > photophosphorylation > photosystem II > assembly > assembly factor (HCF136)
Identifier: 1.1.1.3.5
Parent bin: Photosynthesis > photophosphorylation > photosystem II > assembly
